EMBL GEMs Neptuniibacter marinus ATR 1 1: Nucleotides
Organism: Neptuniibacter marinus ATR 1 1
3 reactions and 3 genes.
The model file names no subsystems; reactions are grouped by the subsystem or pathway that their identifiers have in BiGG, VMH, KEGG or MetaCyc, so a group may be only a fragment of its pathway.

- CMP + CTP <=> 2 CDP in the cytosol. Adenylate kinase, encoded by WP_067862175.1.
- CTP + DCMP <=> CDP + DCDP in the cytosol. Adenylate kinase, encoded by WP_067862175.1.
- ATP + H+ + Sulfate => Adenosine 5'-phosphosulfate + Diphosphate in the cytosol. Sulfate adenylyltransferase (EC 2.7.7.4), encoded by WP_067862276.1 and WP_067869450.1.

Genes: WP_067862175.1, WP_067862276.1, WP_067869450.1